Organism: Solanum lycopersicum
Source: MapMan bin assignment (PLAZA 5.0)

Genes assigned to this bin (9):
- Solyc02g060570.1
- Solyc02g061680.3
- Solyc02g061670.1
- Solyc02g061610.1
- LOC101265008 (ubiquitin domain-containing protein DSK2b)
- Solyc02g061720.3
- Solyc02g060600.1
- LOC101255157 (ubiquitin domain-containing protein DSK2b)
- Solyc02g061710.2

MapMan bin: Protein homeostasis > ubiquitin-proteasome system > membrane-associated protein degradation > ER-associated protein degradation (ERAD) > delivery to proteasome > ubiquitin shuttling factor (DSK2)
Identifier: 19.2.4.2.4.3
Parent bin: Protein homeostasis > ubiquitin-proteasome system > membrane-associated protein degradation > ER-associated protein degradation (ERAD) > delivery to proteasome
